Organism: Hymenobacter swuensis DY53, genome GCF_000576555.1 (Bacteroidota); 3 of 6 orthologous groups of one pathway present.

- PckA, Phosphoenolpyruvate carboxykinase, ATP-dependent (COG1866; EC 4.1.1.49): HSW_RS13040 (WP_044002291.1, 537 aa), HSW_RS14955 (WP_044002579.1, 535 aa)
- Fbp, Fructose-1,6-bisphosphatase (COG0158; EC 3.1.3.11): HSW_RS08980 (WP_044001657.1, 339 aa), HSW_RS13550 (WP_044002370.1, 342 aa)
- SuhB, Archaeal fructose-1,6-bisphosphatase (COG0483; EC 3.1.3.11): HSW_RS21575 (WP_044003827.1, 264 aa)
Not found in this genome: PpsA (COG0574), PckG (COG1274), FbpC (COG3855)

Pathway or system: Gluconeogenesis.
